Organism: Dioscorea dumetorum
Source: MapMan bin assignment (PLAZA 5.0)

Endoplasmic reticulum-plasma membrane transfer (10):
DDU002G0077, DDU151G0003, DDU153G0001, DDU233G0015, DDU421G0023, DDU550G0086, DDU689G0241, DDU743G0175, DDU914G0139, DDU917G0015

Endoplasmic reticulum-plastid transfer (43):
DDU010G0018, DDU022G0001, DDU049G0317, DDU049G0553, DDU059G0007, DDU059G0131, DDU059G0245, DDU059G0269, DDU088G0030, DDU102G0263, DDU195G0009, DDU221G0003, DDU224G0016, DDU272G0087, DDU274G0157, DDU274G0322, DDU274G0489, DDU319G0005, DDU360G0029, DDU469G0036, DDU473G0113, DDU479G0080, DDU512G0050, DDU521G0317, DDU553G0010,
DDU556G0263, DDU565G0068, DDU613G0322, DDU613G0392, DDU635G0013, DDU693G0497, DDU727G0013, DDU728G0001, DDU729G0012, DDU730G0009, DDU732G0001, DDU739G0198, DDU743G0179, DDU778G0004, DDU800G0017, DDU802G0012, DDU815G0032, DDU817G0004

Fatty acid export protein (3):
DDU743G0222, DDU324G0024, DDU509G0005

Peroxisomal fatty acid transporter (8):
DDU498G0009, DDU699G0013, DDU707G0020, DDU879G0347, DDU556G0572, DDU879G0098, DDU707G0029, DDU699G0008

Fatty acid transporter (2):
DDU314G0230, DDU225G0013

MapMan bin: Lipid metabolism > lipid trafficking
Identifier: 5.8
Parent bin: Lipid metabolism
Child terms with annotated genes: Lipid metabolism > lipid trafficking > endoplasmic reticulum-plasma membrane lipid transfer (10); Lipid metabolism > lipid trafficking > endoplasmic reticulum-plastid lipid transfer (43); Lipid metabolism > lipid trafficking > fatty acid export protein (FAX) (3); Lipid metabolism > lipid trafficking > peroxisomal fatty acid transporter (PXA1) (8); Lipid metabolism > lipid trafficking > fatty acid transporter (ABCA) (2)
